Organism: Phytopseudomonas daroniae. Proteins placed by automatic annotation (unreviewed entries).

Sub-pathway: UDP from UMP (UMPK route)
Step 1 of 1: UMP kinase (EC 2.7.4.22). Genes: pyrH (DNK06_15325, A0A4Q9QJT7)
  UMP + ATP = UDP + ADP [RHEA:24400]

Sub-pathway: CTP from UDP
Step 2 of 2: CTP synthase (glutamine hydrolyzing) (EC 6.3.4.2). Genes: pyrG (DNK06_15245, A0A4Q9QJR3)
  UTP + L-glutamine + ATP + H2O = CTP + L-glutamate + ADP + phosphate + 2 H(+) [RHEA:26426]
  UTP + NH4(+) + ATP = CTP + ADP + phosphate + 2 H(+) [RHEA:16597]
  L-glutamine + H2O = L-glutamate + NH4(+) [RHEA:15889]

Pathway: CTP biosynthesis via de novo pathway (pyrimidine metabolism) in Phytopseudomonas daroniae.
